Organism: Jeotgalibacillus malaysiensis, genome GCF_000818095.1 (Bacilli); 11 of 21 orthologous groups of one pathway present.

- TufA, Translation elongation factor EF-Tu, a GTPase (COG0050): JMA_RS00735 (WP_039806270.1, 396 aa)
- Pth, Peptidyl-tRNA hydrolase (COG0193; EC 3.1.1.29): JMA_RS00345 (WP_039806163.1, 187 aa)
  an N-acyl-L-alpha-aminoacyl-tRNA + H2O = an N-acyl-L-amino acid + a tRNA + H(+)
- PrfA, Protein chain release factor RF1 (COG0216): JMA_RS14900 (WP_039811600.1, 359 aa)
- Efp, Translation elongation factor P (EF-P)/translation initiation factor 5A (eIF-5A) (COG0231): JMA_RS10315 (WP_039809623.1, 186 aa)
- Tsf, Translation elongation factor EF-Ts (COG0264): JMA_RS08485 (WP_039808935.1, 293 aa)
- InfC, Translation initiation factor IF-3 (COG0290): JMA_RS11750 (WP_218921774.1, 178 aa)
- InfA, Translation initiation factor IF-1 (COG0361): JMA_RS00875 (WP_039806323.1, 72 aa)
- FusA, Translation elongation factor EF-G, a GTPase (COG0480): JMA_RS00730 (WP_039806269.1, 692 aa)
- InfB, Translation initiation factor IF-2, a GTPase (COG0532): JMA_RS08550 (WP_039808962.1, 718 aa)
- PrfB, Protein chain release factor PrfB (COG1186): JMA_RS13700 (WP_156129581.1, 367 aa)
- PrfC, Peptide chain release factor RF-3 (COG4108): JMA_RS07250 (WP_156129537.1, 521 aa)
Not found in this genome: SUI1 (COG0023), SUI2 (COG1093), GCD2 (COG1184), eRF1 (COG1503), GCD7 (COG1601), TIF6 (COG1976), EFB1 (COG2092), SelB (COG3276), TEF1 (COG5256), GCD11 (COG5257)

Pathway or system: Translation factors.
